MapMan bin: Protein biosynthesis > translation initiation > mRNA loading > mRNA unwinding factor (eIF4B)
Species: Eragrostis curvula
Database: MapMan bin assignment (PLAZA 5.0)
Identifier: 17.4.2.2
Parent bin: Protein biosynthesis > translation initiation > mRNA loading

Genes assigned to this bin (3):
- EJB05_20992
- EJB05_39094
- EJB05_39109
